Organism: Capsicum annuum
Source: MapMan bin assignment (PLAZA 5.0)

Genes assigned to this bin (6):
CAN.G1602.3, CAN.G17.13, CAN.G160.44, CAN.G80.37, CAN.G1557.6, CAN.G438.89

MapMan bin: Protein biosynthesis > ribosome biogenesis > large ribosomal subunit (LSU) > LSU proteome > component RPL35
Identifier: 17.1.2.1.35
Parent bin: Protein biosynthesis > ribosome biogenesis > large ribosomal subunit (LSU) > LSU proteome
